Organism: Capsicum annuum
Source: MapMan bin assignment (PLAZA 5.0)

Enoyl-CoA hydratase (1):
CAN.G164.16

Hydroxyacyl-CoA dehydrogenase (1):
CAN.G694.28

3-ketoacyl-CoA thiolase (3):
CAN.G481.43, CAN.G500.85, CAN.G119.4

MapMan bin: Secondary metabolism > phenolics > flavonoid biosynthesis > polyketide/acetate pathway
Identifier: 9.2.2.1
Parent bin: Secondary metabolism > phenolics > flavonoid biosynthesis
Child terms with annotated genes: Secondary metabolism > phenolics > flavonoid biosynthesis > polyketide/acetate pathway > enoyl-CoA hydratase (ECH) (1); Secondary metabolism > phenolics > flavonoid biosynthesis > polyketide/acetate pathway > hydroxyacyl-CoA dehydrogenase (HCD) (1); Secondary metabolism > phenolics > flavonoid biosynthesis > polyketide/acetate pathway > 3-ketoacyl-CoA thiolase (KAT) (3)
